L-homocysteine biosynthesis in Marinobacter algicola DG893

Class: Amino-acid biosynthesis. Proteins placed by automatic annotation (unreviewed entries).

Sub-pathway: L-homocysteine from S-adenosyl-L-homocysteine
Step 1 of 1: adenosylhomocysteinase (EC 3.13.2.1). Genes: ahcY (MDG893_03315, A6EZ71)
  S-adenosyl-L-homocysteine + H2O = L-homocysteine + adenosine [RHEA:21708]
